EMBL GEMs Spiroplasma turonicum Tab4c: NAD Metabolism
Organism: Spiroplasma turonicum Tab4c
5 reactions and 3 genes.
The model file names no subsystems; reactions are grouped by the subsystem or pathway that their identifiers have in BiGG, VMH, KEGG or MetaCyc, so a group may be only a fragment of its pathway.

1. Nicotinate-mononucleotide adenylyltransferase (NADS2), EC 6.3.5.1
   ATP + Deamino-NAD+ + L-Glutamine + H2O → AMP + L-Glutamate + H+ + NAD+ + Diphosphate  (cytosol)
   Genes: WP_075048628.1

2. Purine nucleoside phosphorylase (PNP), EC 2.4.2.1
   Phosphate + N Ribosylnicotinamide C11H15N2O5 ⇌ H+ + Nicotinamide + Alpha-D-Ribose 1-phosphate  (cytosol)
   Genes: WP_075048668.1

3. NMN synthetase (NMNS), EC 2.4.2.12
   H+ + Nicotinamide + 5-Phospho-alpha-D-ribose 1-diphosphate → NMN + Diphosphate  (cytosol)
   Genes: WP_082236172.1

4. Nucleotide phosphatase (NP1), EC 2.4.2.1
   H+ + Nicotinate + Alpha-D-Ribose 1-phosphate → Phosphate + Nicotinate D-ribonucleoside  (cytosol)
   Genes: WP_075048668.1

5. Nicotinate D-ribonucleotide synthase (ATP) (NICRNS), EC 2.7.1.173
   ATP + Nicotinate D-ribonucleoside → ADP + H+ + Nicotinate D-ribonucleotide  (cytosol)